One subsystem of AGORA2 Alloscardovia omnicolens F0580, a genome-scale metabolic model of Alloscardovia omnicolens F0580, version 2.01: 35 reactions and 14 genes.

- N-Acetyl-beta-D-mannosaminyl-1,4-N-acetyl-D- glucosaminyldiphosphoundecaprenol + 45 CDPglycerol <=> 45 CMP + 45 H+ + Prenol-45n teichoic acid in the cytosol. CDP-glycerol polyglycerophosphate glycerophosphotransferase, no gene assigned.
- 45 D-alanine + 45 ATP + Prenol-45n teichoic acid => 45 AMP + 45 H2O + 45 Diphosphate + Prenol-45n teichoic acid-alanine substituted in the cytosol. D-alanine-polyphosphoribitol ligase, no gene assigned.
- Peptidoglycan polymer (n-1 subunits) + Prenol-45n teichoic acid-alanine substituted <=> glycerol teichoic acid (n=45), linked, D-ala substituted + Undecaprenyl phosphate in the cytosol. Teichoic acid D-alanine substituted export, no gene assigned.
- UDP-N-acetyl-alpha-D-glucosamine(2-) + Undecaprenyl phosphate => UMP + Undecaprenyl diphospho N-acetyl-glucosamine in the cytosol. UDP-N-acetylglucosamine:undecaprenylphosphate N-acetylglucosamine -1-phosphate transferase (EC 2.7.8.33), encoded by HMPREF9244_RS03150.
- H2O + 30 UDP-N-acetyl-D-galactosamine(2-) + 30 UDPglucose <=> minor teichoic acid (acetylgalactosamine glucose phosphate, n=30) + 30 UDP + 30 UMP in the cytosol. Minor teichoic acid synthesis (n=30), no gene assigned.
- UDP-N-acetylmuramoyl-L-alanyl-gamma-D-glutamyl-L-lysyl-D-alanyl-D-alanine + Undecaprenyl phosphate => Undecaprenyl-diphospho-N-acetylmuramoyl-L-alanyl-gamma-D-glutamyl-L-lysyl-D-alanyl-D-alanine + UMP in the cytosol. phospho-N-acetylmuramoyl-pentapeptide-transferase (gamma-glutamate) (EC 2.7.8.13), encoded by HMPREF9244_RS04585.
- Undecaprenyl-diphospho-N-acetylmuramoyl-L-alanyl-gamma-D-glutamyl-L-lysyl-D-alanyl-D-alanine + UDP-N-acetyl-alpha-D-glucosamine(2-) => H+ + Undecaprenyl-diphospho-N-acetylmuramoyl-(N-acetylglucosamine)-L-alanyl-gamma-D-glutamyl-L-lysyl-D-alanyl-D-alanine + UDP in the cytosol. UDP-N-acetylglucosamine-N-acetylmuramyl-(pentapeptide)pyrophosphoryl-undecaprenol N-acetylglucosamine transferase (EC 2.4.1.227), encoded by HMPREF9244_RS04600.
- ATP + Ammonium + Undecaprenyl-diphospho-N-acetylmuramoyl-(N-acetylglucosamine)-L-alanyl-gamma-D-glutamyl-L-lysyl-D-alanyl-D-alanine => ADP + H+ + phosphate + Undecaprenyl-diphospho-N-acetylmuramoyl-(N-acetylglucosamine)-L-alanyl-D-isoglutaminyl-L-lysyl-D-alanyl-D-alanine in the cytosol. glutamine synthetase (uaaGgla) (EC 6.3.1.2), encoded by HMPREF9244_RS04495 or HMPREF9244_RS03880.
- Undecaprenyl phosphate + UDP-N-acetylmuramoyl-L-alanyl-D-glutamyl-meso-2,6-diaminopimeloyl-D-alanyl-D-alanine => Undecaprenyl-diphospho-N-acetylmuramoyl-L-alanyl-D-glutamyl-meso-2,6-diaminopimeloyl-D-alanyl-D-alanine + UMP in the cytosol. phospho-N-acetylmuramoyl-pentapeptide-transferase (meso-2,6-diaminopimelate) (EC 2.7.8.13), encoded by HMPREF9244_RS04585.
- UDP-N-acetyl-alpha-D-glucosamine(2-) + Undecaprenyl-diphospho-N-acetylmuramoyl-L-alanyl-D-glutamyl-meso-2,6-diaminopimeloyl-D-alanyl-D-alanine => H+ + Undecaprenyl-diphospho-N-acetylmuramoyl-(N-acetylglucosamine)-L-ala-D-glu-meso-2,6-diaminopimeloyl-D-ala-D-ala + UDP in the cytosol. UDP-N-acetylglucosamine-N-acetylmuramyl-(pentapeptide)pyrophosphoryl-undecaprenol N-acetylglucosamine transferase (EC 2.4.1.227), encoded by HMPREF9244_RS04600.
- ATP + Ammonium + Undecaprenyl-diphospho-N-acetylmuramoyl-(N-acetylglucosamine)-L-ala-D-glu-meso-2,6-diaminopimeloyl-D-ala-D-ala => ADP + H+ + phosphate + Undecaprenyl-diphospho-N-acetylmuramoyl-(N-acetylglucosamine)-L-alanyl-D-glutaminyl-meso-2,6-diaminopimeloyl-D-alanyl-D-alanine in the cytosol. glutamine synthetase (uaagmda) (EC 6.3.1.2), encoded by HMPREF9244_RS04495 or HMPREF9244_RS03880.
- Peptidoglycan polymer (n-1 subunits) + H+ + Undecaprenyl-diphospho-N-acetylmuramoyl-(N-acetylglucosamine)-L-ala-D-glu-meso-2,6-diaminopimeloyl-D-ala-D-ala => Peptidoglycan polymer (n subunits) + CO2 + Undecaprenyl diphosphate in the cytosol. Peptidoglycan subunit synthesis, encoded by HMPREF9244_RS02390 or HMPREF9244_RS00240.
- H2O + Undecaprenyl diphosphate => H+ + phosphate + Undecaprenyl phosphate in the cytosol. undecaprenyl-diphosphatase (EC 3.6.1.27), no gene assigned.
- Peptidoglycan polymer (n-1 subunits) + Prenol-45n teichoic acid-glucose substituted <=> glycerol teichoic acid (n=45), linked, glucose substituted + Undecaprenyl phosphate in the cytosol. Teichoic acid glucose substituted export, no gene assigned.
- Peptidoglycan polymer (n-1 subunits) + Prenol-45n teichoic acid <=> glycerol teichoic acid (n=45), linked, unsubstituted + Undecaprenyl phosphate in the cytosol. Teichoic acid unsubstituted export, no gene assigned.
- Prenol-45n teichoic acid + 45 UDPglucose <=> 45 H+ + Prenol-45n teichoic acid-glucose substituted + 45 UDP in the cytosol. Polyglycerol-phosphate alpha-glucosyltransferase, no gene assigned.
- Acetyl-CoA + D-Glucosamine 1-phosphate => N-Acetyl-D-glucosamine 1-phosphate + CoA + H+ in the cytosol. glucosamine-1-phosphate N-acetyltransferase (EC 2.3.1.157), encoded by HMPREF9244_RS04065 and HMPREF9244_RS04065.
- ATP + Ammonium + Undecaprenyl-diphospho-N-acetylmuramoyl-(N-acetylglucosamine)-L-alanyl-D-glutamyl-L-lysyl-D-alanyl-D-alanine => ADP + H+ + phosphate + Undecaprenyl-diphospho-N-acetylmuramoyl-(N-acetylglucosamine)-L-alanyl-D-glutaminyl-L-lysyl-D-alanyl-D-alanine in the cytosol. glutamine synthetase (uaaAgld) (EC 6.3.1.2), encoded by HMPREF9244_RS04495 or HMPREF9244_RS03880.
- D-Glucosamine 1-phosphate <=> D-Glucosamine 6-phosphate in the cytosol. phosphoglucosamine mutase (EC 5.4.2.10), encoded by HMPREF9244_RS06450.
- dTDP-4-dehydro-6-deoxy-alpha-D-glucose(2-) => dTDP-4-dehydro-6-deoxy-L-mannose(2-) in the cytosol. DTDP-4-Dehydrorhamnose 3, 5-Epimerase (EC 5.1.3.13), encoded by HMPREF9244_RS01595.
- Myristoyllipoteichoic acid (n=24), linked, unsubstituted + 24 UDP-N-acetyl-alpha-D-glucosamine(2-) <=> 24 H+ + Myristoyllipoteichoic acid (n=24), linked, N-acetyl-D-glucosamine + 24 UDP in the cytosol. myristoyl-lipoteichoic acid synthesis (n=24), linked, N-acetylglucosamine substituted (EC 2.7.8.-), encoded by HMPREF9244_RS03150.
- Palmitoyllipoteichoic acid (n=24), linked, unsubstituted + 24 UDP-N-acetyl-alpha-D-glucosamine(2-) <=> 24 H+ + Palmitoyllipoteichoic acid (n=24), linked, N-acetyl-D-glucosamine + 24 UDP in the cytosol. palmitoyl-lipoteichoic acid synthesis (n=24), linked, N-acetylglucosamine substituted (EC 2.7.8.-), encoded by HMPREF9244_RS03150.
- Stearoyllipoteichoic acid (n=24), linked, unsubstituted + 24 UDP-N-acetyl-alpha-D-glucosamine(2-) <=> 24 H+ + Stearoyllipoteichoic acid (n=24), linked, N-acetyl-D-glucosamine + 24 UDP in the cytosol. stearoyl-lipoteichoic acid synthesis (n=24), linked, N-acetylglucosamine substituted (EC 2.7.8.-), encoded by HMPREF9244_RS03150.
- Anteisopentadecanoyllipoteichoic acid (n=24), linked, unsubstituted + 24 UDP-N-acetyl-alpha-D-glucosamine(2-) <=> Anteisopentadecanoyllipoteichoic acid (n=24), linked, N-acetyl-D-glucosamine + 24 H+ + 24 UDP in the cytosol. anteisopentadecanoyl-lipoteichoic acid synthesis (n=24), linked, N-acetylglucosamine substituted (EC 2.7.8.-), encoded by HMPREF9244_RS03150.
- Anteisoheptadecanoyllipoteichoic acid (n=24), linked, unsubstituted + 24 UDP-N-acetyl-alpha-D-glucosamine(2-) <=> Anteisoheptadecanoyllipoteichoic acid (n=24), linked, N-acetyl-D-glucosamine + 24 H+ + 24 UDP in the cytosol. anteisoheptadecanoyl-lipoteichoic acid synthesis (n=24), linked, N-acetylglucosamine substituted (EC 2.7.8.-), encoded by HMPREF9244_RS03150.
- Isotetradecanoyllipoteichoic acid (n=24), linked, unsubstituted + 24 UDP-N-acetyl-alpha-D-glucosamine(2-) <=> 24 H+ + Isotetradecanoyllipoteichoic acid (n=24), linked, N-acetyl-D-glucosamine + 24 UDP in the cytosol. isotetradecanoyl-lipoteichoic acid synthesis (n=24), linked, N-acetylglucosamine substituted (EC 2.7.8.-), encoded by HMPREF9244_RS03150.
- Isopentadecanoyllipoteichoic acid (n=24), linked, unsubstituted + 24 UDP-N-acetyl-alpha-D-glucosamine(2-) <=> 24 H+ + Isopentadecanoyllipoteichoic acid (n=24), linked, N-acetyl-D-glucosamine + 24 UDP in the cytosol. isopentadecanoyl-lipoteichoic acid synthesis (n=24), linked, N-acetylglucosamine substituted (EC 2.7.8.-), encoded by HMPREF9244_RS03150.
- Isohexadecanoyllipoteichoic acid (n=24), linked, unsubstituted + 24 UDP-N-acetyl-alpha-D-glucosamine(2-) <=> 24 H+ + Isohexadecanoyllipoteichoic acid (n=24), linked, N-acetyl-D-glucosamine + 24 UDP in the cytosol. isohexadecanoyl-lipoteichoic acid synthesis (n=24), linked, N-acetylglucosamine substituted (EC 2.7.8.-), encoded by HMPREF9244_RS03150.
- Isoheptadecanoyllipoteichoic acid (n=24), linked, unsubstituted + 24 UDP-N-acetyl-alpha-D-glucosamine(2-) <=> 24 H+ + Isoheptadecanoyllipoteichoic acid (n=24), linked, N-acetyl-D-glucosamine + 24 UDP in the cytosol. isoheptadecanoyl-lipoteichoic acid synthesis (n=24), linked, N-acetylglucosamine substituted (EC 2.7.8.-), encoded by HMPREF9244_RS03150.
- H+ + NADPH + UDP-N-acetyl-3-O-(1-carboxyvinyl)-D-glucosamine => NADP+ + UDP-N-acetylmuramate in the cytosol. UDP-N-acetylenolpyruvoylglucosamine reductase (EC 1.1.1.158), encoded by HMPREF9244_RS07080.
- L-alanine + ATP + UDP-N-acetylmuramate => ADP + H+ + phosphate + UDP-N-acetylmuramoyl-L-alanine in the cytosol. UDP-N-acetylmuramoyl-L-alanine synthetase (EC 6.3.2.8), encoded by HMPREF9244_RS04605.
- ATP + D-Glutamate + UDP-N-acetylmuramoyl-L-alanine => ADP + H+ + phosphate + UDP-N-acetylmuramoyl-L-alanyl-D-glutamate in the cytosol. UDP-N-acetylmuramoyl-L-alanyl-D-glutamate synthetase (EC 6.3.2.9), encoded by HMPREF9244_RS04590.
- meso-2,6-Diaminoheptanedioate + ATP + UDP-N-acetylmuramoyl-L-alanyl-D-glutamate => ADP + H+ + phosphate + UDP-N-acetylmuramoyl-L-alanyl-D-gamma-glutamyl-meso-2,6-diaminopimelate in the cytosol. UDP-N-acetylmuramoyl-L-alanyl-D-glutamyl-meso-2,6-diaminopimelate synthetase (EC 6.3.2.13), encoded by HMPREF9244_RS04760.
- D-Alanyl-D-alanine + ATP + UDP-N-acetylmuramoyl-L-alanyl-D-gamma-glutamyl-meso-2,6-diaminopimelate => ADP + H+ + phosphate + UDP-N-acetylmuramoyl-L-alanyl-D-glutamyl-meso-2,6-diaminopimeloyl-D-alanyl-D-alanine in the cytosol. UDP-N-acetylmuramoyl-L-alanyl-D-glutamyl-meso-2,6-diaminopimeloyl-D-alanyl-D-alanine synthetase (EC 6.3.2.15), no gene assigned.
- Farnesyl diphosphate + 8 Isopentenyl diphosphate => 8 Diphosphate + Undecaprenyl diphosphate in the cytosol. Undecaprenyl diphosphate synthase (EC 2.5.1.31), no gene assigned.

Subsystem: Cell wall biosynthesis